MapMan bin: Photosynthesis > photophosphorylation > photosystem II > assembly > regulatory protein (Psb28)
Species: Asparagus officinalis
Database: MapMan bin assignment (PLAZA 5.0)
Identifier: 1.1.1.3.9
Parent bin: Photosynthesis > photophosphorylation > photosystem II > assembly

Genes assigned to this bin (1):
- evm.TU.AsparagusV1_10.1870.V1.1
